L-threonine degradation via oxydo-reductase pathway in Citrobacter arsenatis

Class: Amino-acid degradation. Proteins placed by automatic annotation (unreviewed entries).

Sub-pathway: glycine from L-threonine
Step 1 of 2: L-threonine 3-dehydrogenase (EC 1.1.1.103). Genes: tdh (E1B03_25550, A0A4V1AAV0)
  L-threonine + NAD(+) = (2S)-2-amino-3-oxobutanoate + NADH + H(+) [RHEA:13161]
Step 2 of 2: glycine C-acetyltransferase (EC 2.3.1.29). Genes: kbl (E1B03_25555, A0A4P6WWU8)
  glycine + acetyl-CoA = (2S)-2-amino-3-oxobutanoate + CoA [RHEA:20736]
